# Naphthalene degradation - Mycobacterium vicinigordonae
KEGG pathway mgor00626
Organism: Mycobacterium vicinigordonae (Prokaryotes > Bacteria > Actinomycetota > Mycobacterium)
Projected from a reference pathway through KEGG orthologs, so not all of it need apply to this organism.
Class: Metabolism > Xenobiotics biodegradation and metabolism

[Reactions]
* Naphthalene => cis-1,2-Dihydronaphthalene-1,2-diol. Naphthalene + Oxygen + NADH + H+ <=> cis-1,2-Dihydronaphthalene-1,2-diol + NAD+ (R02968, EC 1.14.12.12). Catalysed by naphthalene 1,2-dioxygenase ferredoxin component: H0P51_02440.
* Salicylate => 2,5-Dihydroxybenzoate. Salicylate + NADH + Oxygen + H+ <=> 2,5-Dihydroxybenzoate + NAD+ + H2O (R07709, EC 1.14.13.172). Catalysed by naphthalene 1,2-dioxygenase ferredoxin component: H0P51_02440.
* Salicylate => 2,5-Dihydroxybenzoate. Salicylate + NADPH + Oxygen + H+ <=> 2,5-Dihydroxybenzoate + NADP+ + H2O (R07710, EC 1.14.13.172). Catalysed by naphthalene 1,2-dioxygenase ferredoxin component: H0P51_02440.
* 1-Methylnaphthalene => cis-1,2-Dihydroxy-1,2-dihydro-8-methylnaphthalene. 1-Methylnaphthalene + Oxygen + NADH + H+ <=> cis-1,2-Dihydroxy-1,2-dihydro-8-methylnaphthalene + NAD+ (R06909, EC 1.14.12.12). Catalysed by naphthalene 1,2-dioxygenase ferredoxin component: H0P51_02440.
* 1-Hydroxymethylnaphthalene => 1-Naphthaldehyde. 1-Hydroxymethylnaphthalene + NAD+ <=> 1-Naphthaldehyde + NADH + H+ (R06917, EC 1.1.1.1). Catalysed by S-(hydroxymethyl)glutathione dehydrogenase / alcohol dehydrogenase: H0P51_15980, H0P51_25170; alcohol dehydrogenase, propanol-preferring: adhP (H0P51_14125), H0P51_14815, H0P51_22705.
* (2-Naphthyl)methanol => 2-Naphthaldehyde. (2-Naphthyl)methanol + NAD+ <=> 2-Naphthaldehyde + NADH + H+ (R06927, EC 1.1.1.1). Catalysed by S-(hydroxymethyl)glutathione dehydrogenase / alcohol dehydrogenase: H0P51_15980, H0P51_25170; alcohol dehydrogenase, propanol-preferring: adhP, H0P51_14815, H0P51_22705.
* (2-Naphthyl)methanol => cis-1,2-Dihydroxy-1,2-dihydro-7-hydroxymethylnaphthalene. (2-Naphthyl)methanol + Oxygen + NADH + H+ <=> cis-1,2-Dihydroxy-1,2-dihydro-7-hydroxymethylnaphthalene + NAD+ (R06930, EC 1.14.12.12). Catalysed by naphthalene 1,2-dioxygenase ferredoxin component: H0P51_02440.
* 2-Methylnaphthalene => cis-1,2-Dihydroxy-1,2-dihydro-7-methylnaphthalene. 2-Methylnaphthalene + Oxygen + NADH + H+ <=> cis-1,2-Dihydroxy-1,2-dihydro-7-methylnaphthalene + NAD+ (R06937, EC 1.14.12.12). Catalysed by naphthalene 1,2-dioxygenase ferredoxin component: H0P51_02440.
